Organism: Parageobacillus thermoglucosidasius NCIMB 11955, genome GCF_001700985.1 (Bacilli); 3 of 7 orthologous groups of one pathway present.

- Dut2, Dimeric dUTPase (COG4508; EC 3.6.1.23): BCV53_RS18085 (WP_013876472.1, 163 aa)
- ThyA, Thymidylate synthase (COG0207; EC 2.1.1.45): BCV53_RS12135 (WP_003250720.1, 264 aa)
- Tmk, Thymidylate kinase (COG0125; EC 2.7.4.9): BCV53_RS02905 (WP_042385723.1, 210 aa)
Not found in this genome: NrdD (COG1328), Dcd (COG0717), Dut (COG0756), ThyX (COG1351)

Pathway or system: Thymidylate biosynthesis.
